Glutamine biosynthesis in Mobiluncus curtisii ATCC 43063

Genome GCF_000196535.1 (Actinomycetota); 3 of 6 orthologous groups present.

- GdhA, Glutamate dehydrogenase (COG0334; EC 1.4.1.2;EC 1.4.1.4): HMPREF0573_RS04440 (WP_004007539.1, 446 aa)
- GlnA, Glutamine synthetase (COG0174; EC 6.3.1.2): HMPREF0573_RS07765 (WP_013189490.1, 447 aa), HMPREF0573_RS07985 (WP_004006868.1, 473 aa)
- GltD, NADPH-dependent glutamate synthase small chain (COG0493; EC 1.4.1.13): HMPREF0573_RS03560 (WP_041797932.1, 549 aa), HMPREF0573_RS05555 (WP_013189157.1, 941 aa)
Not found in this genome: GltB1 (COG0067), GltB2 (COG0069), GltB3 (COG0070)
